DTDP-L-rhamnose biosynthesis in Marinobacter manganoxydans MnI7-9

Class: Carbohydrate biosynthesis. Proteins placed by automatic annotation (unreviewed entries).

Member: dTDP-4-dehydrorhamnose reductase (EC 1.1.1.133). Genes: KYE_18693 (G6YXR8)
  dTDP-beta-L-rhamnose + NADP(+) = dTDP-4-dehydro-beta-L-rhamnose + NADPH + H(+) [RHEA:21796]
